(R)-pantothenate biosynthesis in Tepidiforma thermophila

Class: Cofactor biosynthesis. Proteins placed by automatic annotation (unreviewed entries).

Sub-pathway: (R)-pantoate from 3-methyl-2-oxobutanoate
Step 1 of 2: 3-methyl-2-oxobutanoate hydroxymethyltransferase (EC 2.1.2.11). Genes: panB (A9A59_0438, A0A2A9HD55)
  (6R)-5,10-methylene-5,6,7,8-tetrahydrofolate + 3-methyl-2-oxobutanoate + H2O = 2-dehydropantoate + (6S)-5,6,7,8-tetrahydrofolate [RHEA:11824]
Step 2 of 2: 2-dehydropantoate 2-reductase (EC 1.1.1.169). Genes: A9A59_1648 (A0A2A9HH15), A9A59_2698 (A0A2A9HKK8)
  (R)-pantoate + NADP(+) = 2-dehydropantoate + NADPH + H(+) [RHEA:16233]

Sub-pathway: beta-alanine from L-aspartate
Step 1 of 1: aspartate 1-decarboxylase (EC 4.1.1.11). Genes: panD (A9A59_0439, A0A2A9HBB4)
  L-aspartate + H(+) = beta-alanine + CO2 [RHEA:19497]

Sub-pathway: (R)-pantothenate from (R)-pantoate and beta-alanine
Step 1 of 1: pantoate--beta-alanine ligase (AMP-forming) (EC 6.3.2.1). Genes: panC (A9A59_0437, A0A2A9HDL8)
  (R)-pantoate + beta-alanine + ATP = (R)-pantothenate + AMP + diphosphate + H(+) [RHEA:10912]
